Pathway: Arginine and proline metabolism - Rhizorhabdus dicambivorans
KEGG pathway rdi00330
Organism: Rhizorhabdus dicambivorans (Prokaryotes > Bacteria > Alphaproteobacteria > Rhizorhabdus)
Genes are placed on KEGG's reference pathway by orthology. The organism may not use every step.
Class: Metabolism > Amino acid metabolism

Proline biosynthesis, glutamate => proline (module M00015, complete in this genome)
(1) L-Glutamate => L-Glutamyl 5-phosphate. ATP + L-Glutamate <=> ADP + L-Glutamyl 5-phosphate (R00239, EC 2.7.2.11). Catalysed by glutamate 5-kinase: CMV14_21445.
(2) L-Glutamyl 5-phosphate => L-Glutamate 5-semialdehyde. L-Glutamate 5-semialdehyde + Orthophosphate + NADP+ <=> L-Glutamyl 5-phosphate + NADPH + H+ (R03313, EC 1.2.1.41). Catalysed by glutamate-5-semialdehyde dehydrogenase: CMV14_22025.
(3) L-Glutamate 5-semialdehyde <=> (S)-1-Pyrroline-5-carboxylate. L-Glutamate 5-semialdehyde <=> (S)-1-Pyrroline-5-carboxylate + H2O (R03314). Non-enzymatic.
(4) (S)-1-Pyrroline-5-carboxylate <=> L-Proline. L-Proline + NADP+ <=> (S)-1-Pyrroline-5-carboxylate + NADPH + H+ (R01251, EC 1.5.1.2). Catalysed by pyrroline-5-carboxylate reductase: proC (CMV14_18415).

Proline degradation, proline => glutamate (module M00970, complete in this genome)
(1) L-Proline => (S)-1-Pyrroline-5-carboxylate. L-Proline + Quinone <=> (S)-1-Pyrroline-5-carboxylate + Hydroquinone (R01253, EC 1.5.5.2). Catalysed by RHH-type transcriptional regulator, proline utilization regulon repressor / proline dehydrogenase / delta 1-pyrroline-5-carboxylate dehydrogenase: CMV14_14980.
(2) (S)-1-Pyrroline-5-carboxylate <=> L-Glutamate 5-semialdehyde. L-Glutamate 5-semialdehyde <=> (S)-1-Pyrroline-5-carboxylate + H2O (R03314). Non-enzymatic.
(3) L-Glutamate 5-semialdehyde => L-Glutamate. L-Glutamate 5-semialdehyde + NADP+ + H2O <=> L-Glutamate + NADPH + H+ (R13148, EC 1.2.1.88). Catalysed by RHH-type transcriptional regulator, proline utilization regulon repressor / proline dehydrogenase / delta 1-pyrroline-5-carboxylate dehydrogenase: CMV14_14980.

Arginine succinyltransferase pathway, arginine => glutamate (module M00879, partly present)
(1) L-Arginine => N2-Succinyl-L-arginine. Succinyl-CoA + L-Arginine <=> CoA + N2-Succinyl-L-arginine (R00832, EC 2.3.1.109). Catalysed by arginine N-succinyltransferase: CMV14_12375, CMV14_12385.
(2) N2-Succinyl-L-arginine => N2-Succinyl-L-ornithine. N2-Succinyl-L-arginine + 2 H2O <=> N2-Succinyl-L-ornithine + CO2 + 2 Ammonia (R04189, EC 3.5.3.23). Catalysed by succinylarginine dihydrolase: CMV14_12380.
(3) N2-Succinyl-L-ornithine => N-Succinyl-L-glutamate 5-semialdehyde. Reaction R04217. No gene is listed for this step.
(4) N-Succinyl-L-glutamate 5-semialdehyde => N-Succinyl-L-glutamate. N-Succinyl-L-glutamate 5-semialdehyde + NAD+ + H2O <=> N-Succinyl-L-glutamate + NADH + H+ (R05049, EC 1.2.1.71). Catalysed by succinylglutamic semialdehyde dehydrogenase: astD (CMV14_12370).
(5) N-Succinyl-L-glutamate => L-Glutamate. Reaction R00411. No gene is listed for this step.

GABA biosynthesis, eukaryotes, putrescine => GABA (module M00135, partly present)
(1) Putrescine => N-Acetylputrescine. Reaction R01156. No gene is listed for this step.
(2) N-Acetylputrescine => N4-Acetylaminobutanal. N-Acetylputrescine + H2O + Oxygen <=> N4-Acetylaminobutanal + Ammonia + Hydrogen peroxide (R04025, EC 1.4.3.4). Catalysed by monoamine oxidase: CMV14_00385, CMV14_18555, CMV14_23080.
(3) N4-Acetylaminobutanal => 4-Acetamidobutanoate. N4-Acetylaminobutanal + NAD+ + H2O <=> 4-Acetamidobutanoate + NADH + H+ (R05050, EC 1.2.1.3). Catalysed by aldehyde dehydrogenase (NAD+): CMV14_05915, CMV14_08190, CMV14_09730, CMV14_09895, CMV14_09970, CMV14_16900, CMV14_20795.
(4) 4-Acetamidobutanoate => 4-Aminobutanoate. Reaction R01987. No gene is listed for this step.

Further reactions
- (S)-1-Pyrroline-5-carboxylate <=> L-Proline. L-Proline + NAD+ <=> (S)-1-Pyrroline-5-carboxylate + NADH + H+ (R01248, EC 1.5.1.2). Catalysed by pyrroline-5-carboxylate reductase: proC.
- L-Ornithine => Putrescine. L-Ornithine <=> Putrescine + CO2 (R00670, EC 4.1.1.17). Catalysed by ornithine decarboxylase: CMV14_15230.
- 4-Guanidinobutanamide => 4-Guanidinobutanoate. 4-Guanidinobutanamide + H2O <=> 4-Guanidinobutanoate + Ammonia (R03180, EC 3.5.1.4). Catalysed by amidase: CMV14_03650.
- Agmatine => N-Carbamoylputrescine. Agmatine + H2O <=> N-Carbamoylputrescine + Ammonia (R01416, EC 3.5.3.12). Catalysed by agmatine deiminase: CMV14_09020.
- N-Carbamoylputrescine => Putrescine. N-Carbamoylputrescine + H2O <=> Putrescine + CO2 + Ammonia (R01152, EC 3.5.1.53). Catalysed by N-carbamoylputrescine amidase: aguB (CMV14_09015).
- 4-Aminobutyraldehyde => 4-Aminobutanoate. 4-Aminobutyraldehyde + NADP+ + H2O <=> 4-Aminobutanoate + NADPH + H+ (R01986, EC 1.2.1.3). Catalysed by aldehyde dehydrogenase (NAD+): CMV14_05915, CMV14_08190, CMV14_09730, CMV14_09895, CMV14_09970, CMV14_16900, CMV14_20795.
- 4-Aminobutyraldehyde => 4-Aminobutanoate. 4-Aminobutyraldehyde + NAD+ + H2O <=> 4-Aminobutanoate + NADH + H+ (R02549, EC 1.2.1.3). Catalysed by aldehyde dehydrogenase (NAD+): CMV14_05915, CMV14_08190, CMV14_09730, CMV14_09895, CMV14_09970, CMV14_16900, CMV14_20795.
- L-Glutamate 5-semialdehyde => L-Glutamate. L-Glutamate 5-semialdehyde + NAD+ + H2O <=> L-Glutamate + NADH + H+ (R00245, EC 1.2.1.88). Catalysed by RHH-type transcriptional regulator, proline utilization regulon repressor / proline dehydrogenase / delta 1-pyrroline-5-carboxylate dehydrogenase: CMV14_14980.
- (S)-1-Pyrroline-5-carboxylate => L-Glutamate. (S)-1-Pyrroline-5-carboxylate + NAD+ + 2 H2O <=> L-Glutamate + NADH + H+ (R00707, EC 1.2.1.88). Catalysed by RHH-type transcriptional regulator, proline utilization regulon repressor / proline dehydrogenase / delta 1-pyrroline-5-carboxylate dehydrogenase: CMV14_14980.
- L-Proline => Hydroxyproline. L-Proline + 2-Oxoglutarate + Oxygen <=> Hydroxyproline + Succinate + CO2 (R01252, EC 1.14.11.2). Catalysed by prolyl 4-hydroxylase: CMV14_03245.
- L-1-Pyrroline-3-hydroxy-5-carboxylate => Hydroxyproline. Hydroxyproline + NAD+ <=> L-1-Pyrroline-3-hydroxy-5-carboxylate + NADH + H+ (R03291, EC 1.5.1.2). Catalysed by pyrroline-5-carboxylate reductase: proC.
- L-1-Pyrroline-3-hydroxy-5-carboxylate => Hydroxyproline. Hydroxyproline + NADP+ <=> L-1-Pyrroline-3-hydroxy-5-carboxylate + NADPH + H+ (R03293, EC 1.5.1.2). Catalysed by pyrroline-5-carboxylate reductase: proC.
- L-4-Hydroxyglutamate semialdehyde => L-erythro-4-Hydroxyglutamate. L-erythro-4-Hydroxyglutamate + NADH + H+ <=> L-4-Hydroxyglutamate semialdehyde + NAD+ + H2O (R05051, EC 1.2.1.88). Catalysed by RHH-type transcriptional regulator, proline utilization regulon repressor / proline dehydrogenase / delta 1-pyrroline-5-carboxylate dehydrogenase: CMV14_14980.
- L-erythro-4-Hydroxyglutamate => (4R)-4-Hydroxy-2-oxoglutarate. L-erythro-4-Hydroxyglutamate + 2-Oxoglutarate <=> (4R)-4-Hydroxy-2-oxoglutarate + L-Glutamate (R05052, EC 2.6.1.1). Catalysed by aspartate aminotransferase: CMV14_20840, CMV14_21665.
- L-1-Pyrroline-3-hydroxy-5-carboxylate => L-erythro-4-Hydroxyglutamate. L-1-Pyrroline-3-hydroxy-5-carboxylate + NAD+ + 2 H2O <=> L-erythro-4-Hydroxyglutamate + NADH + H+ (R04444, EC 1.2.1.88). Catalysed by RHH-type transcriptional regulator, proline utilization regulon repressor / proline dehydrogenase / delta 1-pyrroline-5-carboxylate dehydrogenase: CMV14_14980.
- L-1-Pyrroline-3-hydroxy-5-carboxylate => L-erythro-4-Hydroxyglutamate. L-1-Pyrroline-3-hydroxy-5-carboxylate + NADP+ + 2 H2O <=> L-erythro-4-Hydroxyglutamate + NADPH + H+ (R04445, EC 1.2.1.88). Catalysed by RHH-type transcriptional regulator, proline utilization regulon repressor / proline dehydrogenase / delta 1-pyrroline-5-carboxylate dehydrogenase: CMV14_14980.
- Peptide => L-Proline. Peptide + H2O <=> L-Proline + Peptide (R00135, EC 3.4.11.5). Catalysed by proline iminopeptidase: pip (CMV14_09275).

Compounds on the reference map, across all species
Peptide; S-Adenosyl-L-methionine; Pyruvate; L-Glutamate; Glyoxylate; L-Arginine; L-Ornithine; Urea; Putrescine; L-Proline; Agmatine; Sarcosine; p-Coumaroyl-CoA; Creatine; Spermidine; 4-Aminobutanoate; Feruloyl-CoA; 5-Aminopentanoate; N-Carbamoylputrescine; L-Aspartate 4-semialdehyde; Nitric oxide; 4-Aminobutyraldehyde; Guanidinoacetate; Spermine; D-Proline; Creatinine; Homocarnosine; 1,3-Diaminopropane; 4-Guanidinobutanoate; N-Carbamoylsarcosine; 5-Amino-2-oxopentanoic acid; S-Adenosylmethioninamine; Hydroxyproline; L-Glutamate 5-semialdehyde; N-Acetyl-L-glutamate 5-semialdehyde; Nopaline; Phosphocreatine; N-Methylhydantoin; 4-Guanidinobutanal; N-Acetylputrescine; 4-Acetamidobutanoate; 4-Guanidinobutanamide; Phosphoguanidinoacetate; L-Glutamyl 5-phosphate; N2-Succinyl-L-arginine; Norspermidine; N2-Succinyl-L-ornithine; 1-Pyrroline-2-carboxylate; 5-Guanidino-2-oxopentanoate; (S)-1-Pyrroline-5-carboxylate; Octopine; L-1-Pyrroline-3-hydroxy-5-carboxylate; trans-3-Hydroxy-L-proline; N-Succinyl-L-glutamate; N-Succinyl-L-glutamate 5-semialdehyde; N(omega)-Hydroxyarginine; N4-Acetylaminobutanal; L-4-Hydroxyglutamate semialdehyde; L-Arginine phosphate; (4R)-4-Hydroxy-2-oxoglutarate; L-erythro-4-Hydroxyglutamate; Feruloylputrescine; gamma-L-Glutamylputrescine; gamma-Glutamyl-gamma-aminobutyraldehyde; 4-(L-gamma-Glutamylamino)butanoate; Carboxyspermidine; Carboxynorspermidine; p-Coumaroylputrescine; cis-3-Hydroxy-L-proline

Modules complete in this genome
- Proline biosynthesis, glutamate => proline (M00015)
- Proline degradation, proline => glutamate (M00970)

Related pathways
- Citrate cycle (TCA cycle); Arginine biosynthesis; Alanine, aspartate and glutamate metabolism; Glycine, serine and threonine metabolism; Cysteine and methionine metabolism; Lysine degradation; beta-Alanine metabolism; D-Amino acid metabolism; Glutathione metabolism; Glyoxylate and dicarboxylate metabolism; Butanoate metabolism; Pantothenate and CoA biosynthesis
